Pathway: Folate biosynthesis - Flagellatimonas centrodinii
KEGG pathway fce00790
Organism: Flagellatimonas centrodinii (Prokaryotes > Bacteria > other Gammaproteobacteria > Flagellatimonas)
The steps and any description are KEGG's general ones. This genome's genes are matched to them by orthology.
Class: Metabolism > Metabolism of cofactors and vitamins

Tetrahydrofolate biosynthesis, GTP => THF (module M00126, complete in this genome)
(1) GTP => Formamidopyrimidine nucleoside triphosphate. GTP + H2O <=> Formamidopyrimidine nucleoside triphosphate (R00428, EC 3.5.4.16). Catalysed by GTP cyclohydrolase IA: folE (JN531_007880), folE (JN531_012860); GTP cyclohydrolase IB: folE2 (JN531_009160).
(2) Formamidopyrimidine nucleoside triphosphate => 2,5-Diaminopyrimidine nucleoside triphosphate. Formamidopyrimidine nucleoside triphosphate + H2O <=> 2,5-Diaminopyrimidine nucleoside triphosphate + Formate (R05046, EC 3.5.4.16). Catalysed by GTP cyclohydrolase IA: folE; GTP cyclohydrolase IB: folE2.
(3) 2,5-Diaminopyrimidine nucleoside triphosphate <=> 2,5-Diamino-6-(5'-triphosphoryl-3',4'-trihydroxy-2'-oxopentyl)-amino-4-oxopyrimidine (R05048, EC 3.5.4.16). Catalysed by GTP cyclohydrolase IA: folE; GTP cyclohydrolase IB: folE2.
(4) 2,5-Diamino-6-(5'-triphosphoryl-3',4'-trihydroxy-2'-oxopentyl)-amino-4-oxopyrimidine => 7,8-Dihydroneopterin 3'-triphosphate. 7,8-Dihydroneopterin 3'-triphosphate + H2O <=> 2,5-Diamino-6-(5'-triphosphoryl-3',4'-trihydroxy-2'-oxopentyl)-amino-4-oxopyrimidine (R04639, EC 3.5.4.16). Catalysed by GTP cyclohydrolase IA: folE; GTP cyclohydrolase IB: folE2.
(5) 7,8-Dihydroneopterin 3'-triphosphate => Dihydroneopterin phosphate. Reaction R04638. No gene is listed for this step.
(6) Dihydroneopterin phosphate => 7,8-Dihydroneopterin. Reaction R04621. No gene is listed for this step.
* Alternative to steps 5-6: 7,8-Dihydroneopterin 3'-triphosphate => 7,8-Dihydroneopterin. 7,8-Dihydroneopterin 3'-triphosphate + 3 H2O <=> 7,8-Dihydroneopterin + 3 Orthophosphate (R04620, EC 3.1.3.1). Catalysed by alkaline phosphatase D: JN531_006955, JN531_006960, JN531_015720.
(7) 7,8-Dihydroneopterin => 6-(Hydroxymethyl)-7,8-dihydropterin. 7,8-Dihydroneopterin <=> Glycolaldehyde + 6-(Hydroxymethyl)-7,8-dihydropterin (R03504, EC 4.1.2.25). Catalysed by 7,8-dihydroneopterin aldolase/epimerase/oxygenase: folB (JN531_007350).
(8) 6-(Hydroxymethyl)-7,8-dihydropterin => 6-Hydroxymethyl-7,8-dihydropterin diphosphate. ATP + 6-(Hydroxymethyl)-7,8-dihydropterin <=> AMP + 6-Hydroxymethyl-7,8-dihydropterin diphosphate (R03503, EC 2.7.6.3). Catalysed by 2-amino-4-hydroxy-6-hydroxymethyldihydropteridine diphosphokinase: folK (JN531_011495).
(9) From the product of step 7: 6-(Hydroxymethyl)-7,8-dihydropterin => Dihydropteroate. 6-(Hydroxymethyl)-7,8-dihydropterin + 4-Aminobenzoate <=> Dihydropteroate + H2O (R03066, EC 2.5.1.15). Catalysed by dihydropteroate synthase: folP (JN531_012015).
(10) From the product of step 8: 6-Hydroxymethyl-7,8-dihydropterin diphosphate => Dihydropteroate. 6-Hydroxymethyl-7,8-dihydropterin diphosphate + 4-Aminobenzoate <=> Diphosphate + Dihydropteroate (R03067, EC 2.5.1.15). Catalysed by dihydropteroate synthase: folP.
(11) Dihydropteroate => Dihydrofolate. ATP + Dihydropteroate + L-Glutamate <=> ADP + Orthophosphate + Dihydrofolate (R02237, EC 6.3.2.12, 6.3.2.17). Catalysed by dihydrofolate synthase / folylpolyglutamate synthase: JN531_014855.
(12) Dihydrofolate <=> Tetrahydrofolate. Tetrahydrofolate + NAD+ <=> Dihydrofolate + NADH + H+ (R00936, EC 1.5.1.3). Catalysed by dihydrofolate reductase: JN531_010115. Alternatively: Tetrahydrofolate + NADP+ <=> Dihydrofolate + NADPH + H+ (R00939, EC 1.5.1.3). Catalysed by dihydrofolate reductase: JN531_010115.

PreQ1 biosynthesis, GTP => 7-Aminomethyl-7-deazaguanine (module M00988, partly present)
(1) GTP => Formamidopyrimidine nucleoside triphosphate. Reaction R00428 (folE, folE2), as in step 1 of module M00126.
(2) Formamidopyrimidine nucleoside triphosphate => 2,5-Diaminopyrimidine nucleoside triphosphate. Reaction R05046 (folE, folE2), as in step 2 of module M00126.
(3) 2,5-Diaminopyrimidine nucleoside triphosphate => 2,5-Diamino-6-(5'-triphosphoryl-3',4'-trihydroxy-2'-oxopentyl)-amino-4-oxopyrimidine. Reaction R05048 (folE, folE2), as in step 3 of module M00126.
(4) 2,5-Diamino-6-(5'-triphosphoryl-3',4'-trihydroxy-2'-oxopentyl)-amino-4-oxopyrimidine => 7,8-Dihydroneopterin 3'-triphosphate. Reaction R04639 (folE, folE2), as in step 4 of module M00126.
(5) 7,8-Dihydroneopterin 3'-triphosphate => 6-Carboxy-5,6,7,8-tetrahydropterin. Reaction R09959. No gene is listed for this step.
(6) 6-Carboxy-5,6,7,8-tetrahydropterin => 7-Carboxy-7-carbaguanine. 6-Carboxy-5,6,7,8-tetrahydropterin <=> 7-Carboxy-7-carbaguanine + Ammonia (R10002, EC 4.3.99.3). Catalysed by 7-carboxy-7-deazaguanine synthase: queE (JN531_015395).
(7) 7-Carboxy-7-carbaguanine => 7-Cyano-7-carbaguanine. 2 ATP + Ammonia + 7-Carboxy-7-carbaguanine <=> 2 AMP + 2 Diphosphate + 7-Cyano-7-carbaguanine (R09978, EC 6.3.4.20). Catalysed by 7-cyano-7-deazaguanine synthase: queC (JN531_015390).
(8) 7-Cyano-7-carbaguanine => 7-Aminomethyl-7-carbaguanine. 7-Aminomethyl-7-carbaguanine + 2 NADP+ <=> 7-Cyano-7-carbaguanine + 2 NADPH + 2 H+ (R07605, EC 1.7.1.13). Catalysed by 7-cyano-7-deazaguanine reductase: queF (JN531_012425).

Further reactions
* GTP => 2,5-Diamino-6-(5-phospho-D-ribosylamino)pyrimidin-4(3H)-one. GTP + 4 H2O <=> Formate + 2,5-Diamino-6-(5-phospho-D-ribosylamino)pyrimidin-4(3H)-one + 2 Orthophosphate (R00425, EC 3.5.4.25). Catalysed by GTP cyclohydrolase II: ribA (JN531_014310); 3,4-dihydroxy 2-butanone 4-phosphate synthase / GTP cyclohydrolase II: ribB (JN531_013930).
* GTP => (8S)-3',8-Cyclo-7,8-dihydroguanosine 5'-triphosphate. GTP + S-Adenosyl-L-methionine + Reduced acceptor <=> (8S)-3',8-Cyclo-7,8-dihydroguanosine 5'-triphosphate + 5'-Deoxyadenosine + L-Methionine + Acceptor (R09394, EC 4.1.99.22). Catalysed by GTP 3',8-cyclase: moaA (JN531_004710).
* Precursor Z => Molybdopterin. Precursor Z + 2 Thiocarboxy-[sulfur-carrier protein] <=> Molybdopterin + 2 Sulfur-carrier protein (R09395, EC 2.8.1.12). Catalysed by molybdopterin synthase catalytic subunit: JN531_004700.
* Adenylated molybdopterin => Molybdoenzyme molybdenum cofactor. Adenylated molybdopterin + Molybdate <=> Molybdoenzyme molybdenum cofactor + AMP + H2O (R09735, EC 2.10.1.1). Catalysed by molybdopterin molybdotransferase: JN531_004685.
* 7,8-Dihydroneopterin => 7,8-Dihydroxanthopterin. 7,8-Dihydroneopterin + Oxygen <=> 7,8-Dihydroxanthopterin + Formate + Glycolaldehyde (R11037, EC 1.13.11.81). Catalysed by 7,8-dihydroneopterin aldolase/epimerase/oxygenase: folB.
* 7,8-Dihydroneopterin <=> 7,8-Dihydromonapterin (R11073, EC 5.1.99.8). Catalysed by 7,8-dihydroneopterin aldolase/epimerase/oxygenase: folB.
* Dihydrofolate <=> Folate. Dihydrofolate + NAD+ <=> Folate + NADH + H+ (R02235, EC 1.5.1.3). Catalysed by dihydrofolate reductase: JN531_010115.
* Folate => Tetrahydrofolate. Tetrahydrofolate + 2 NAD+ <=> Folate + 2 NADH + 2 H+ (R00937, EC 1.5.1.3). Catalysed by dihydrofolate reductase: JN531_010115.
* Tetrahydrofolate <=> THF-L-glutamate. ATP + Tetrahydrofolate + L-Glutamate <=> ADP + Orthophosphate + THF-L-glutamate (R00942, EC 6.3.2.17). Catalysed by dihydrofolate synthase / folylpolyglutamate synthase: JN531_014855.
* Folate => Tetrahydrofolate. Tetrahydrofolate + 2 NADP+ <=> Folate + 2 NADPH + 2 H+ (R00940, EC 1.5.1.3). Catalysed by dihydrofolate reductase: JN531_010115.
* Dihydrofolate <=> Folate. Dihydrofolate + NADP+ <=> Folate + NADPH + H+ (R02236, EC 1.5.1.3). Catalysed by dihydrofolate reductase: JN531_010115.
* 4a-Hydroxytetrahydrobiopterin => Dihydrobiopterin. 4a-Hydroxytetrahydrobiopterin <=> Dihydrobiopterin + H2O (R04734, EC 4.2.1.96). Catalysed by 4a-hydroxytetrahydrobiopterin dehydratase: JN531_011830.
* 7,8-Dihydrobiopterin => Tetrahydrobiopterin. Tetrahydrobiopterin + NADP+ <=> 7,8-Dihydrobiopterin + NADPH + H+ (R11765, EC 1.5.1.3, 1.5.1.33). Catalysed by dihydrofolate reductase: JN531_010115; pteridine reductase: JN531_007270.
* Molybdoenzyme molybdenum cofactor => Guanylyl molybdenum cofactor. Molybdoenzyme molybdenum cofactor + GTP <=> Guanylyl molybdenum cofactor + Diphosphate (R11581, EC 2.7.7.77). Catalysed by molybdenum cofactor guanylyltransferase: mobA (JN531_004720).
* 4-Amino-4-deoxychorismate => 4-Aminobenzoate. 4-Amino-4-deoxychorismate <=> 4-Aminobenzoate + Pyruvate (R05553, EC 4.1.3.38). Catalysed by 4-amino-4-deoxychorismate lyase: pabC (JN531_014270).
* Biopterin => Tetrahydrobiopterin. Tetrahydrobiopterin + 2 NADP+ <=> Biopterin + 2 NADPH + 2 H+ (R01812, EC 1.5.1.33). Catalysed by pteridine reductase: JN531_007270.
* Biopterin => 7,8-Dihydrobiopterin. 7,8-Dihydrobiopterin + NADP+ <=> Biopterin + NADPH + H+ (R12644, EC 1.5.1.33). Catalysed by pteridine reductase: JN531_007270.
* Chorismate => 4-Amino-4-deoxychorismate. Chorismate + 2 L-Glutamine + H2O <=> 4-Amino-4-deoxychorismate + 2 L-Glutamate + Ammonia (R12939, EC 2.6.1.123). Catalysed by 4-amino-4-deoxychorismate synthase (2-amino-4-deoxychorismate-forming) component I: JN531_014265.
* THF-polyglutamate <=> THF-polyglutamate. ATP + THF-polyglutamate(n) + L-Glutamate <=> ADP + Orthophosphate + THF-polyglutamate(n+1) (R04241, EC 6.3.2.17). Catalysed by dihydrofolate synthase / folylpolyglutamate synthase: JN531_014855.

Modules complete in this genome
* Tetrahydrofolate biosynthesis, GTP => THF (M00126)
